Glycine biosynthesis in Veillonella seminalis ACS-216-V-Col6b

Class: Amino-acid biosynthesis. Proteins placed by automatic annotation (unreviewed entries).

Sub-pathway: glycine from L-serine
Step 1 of 1: glycine hydroxymethyltransferase (EC 2.1.2.1). Genes: glyA (HMPREF9282_00022, K9D3P5)
  (6R)-5,10-methylene-5,6,7,8-tetrahydrofolate + glycine + H2O = (6S)-5,6,7,8-tetrahydrofolate + L-serine [RHEA:15481]
